A0A8J8XWW1
Organism: Rattus norvegicus (translated from human by orthology)
Identifier: A0A8J8XWW1

Regulation collected from pathway and interaction resources:
1. Binding partners, no direction known: A6JZG3 [HPRD, SPIKE; PMID 16169070]; Arih2 [HPRD, SPIKE; PMID 16169070]; Scamp1 [BioGRID, HINT, HPRD, SPIKE; PMID 9224770, 35271311, 16713569]; Snap23 [HPRD, SPIKE; PMID 12124380, 16189514]